Organism: Hoylesella timonensis CRIS 5C-B1. Proteins placed by automatic annotation (unreviewed entries).

Sub-pathway: carbamoyl phosphate from bicarbonate
Step 1 of 1: carbamoyl-phosphate synthase (glutamine-hydrolyzing) (EC 6.3.5.5). Genes: carA (HMPREF9019_1008, D1VYI2)
  hydrogencarbonate + L-glutamine + 2 ATP + H2O = carbamoyl phosphate + L-glutamate + 2 ADP + phosphate + 2 H(+) [RHEA:18633]
  L-glutamine + H2O = L-glutamate + NH4(+) [RHEA:15889]

Not placed at a step:
Other members. Genes: argR (HMPREF9019_1179, D1W0P5)

Pathway: L-arginine biosynthesis (amino-acid biosynthesis) in Hoylesella timonensis CRIS 5C-B1.
